Butanoate metabolism in Zinderia insecticola (strain CARI)
Subsystem of Path2Models BMID000000141075, a genome-scale metabolic model of Zinderia insecticola (strain CARI). It holds 2 reactions and 1 gene.
The model assigns no subsystems; reactions are grouped by the KEGG pathway of their KEGG reaction, so a group may be only a fragment of its pathway. Arrows are two-way because the pipeline did not curate directions.

1. Acetyl-CoA:formate C-acetyltransferase (MNXR4175_i), EC 1.97.1.4, 2.3.1.54
   CoA + pyruvate <=> acetyl-CoA(4-) + formate  (intracellular)
   Genes: ZICARI_165

2. pyruvate:ferredoxin 2-oxidoreductase (CoA-acetylating) (MNXR56605_i), EC 1.2.7.-, 1.2.7.1
   H(+) + CO(2) + reduced ferredoxin + acetyl-CoA(4-) <=> CoA + oxidized ferredoxin + pyruvate  (intracellular)
   Genes: ZICARI_165